Penicillin and cephalosporin biosynthesis - Streptomyces poriferorum
KEGG pathway spof00311
Organism: Streptomyces poriferorum (Prokaryotes > Bacteria > Actinomycetota > Streptomyces)
The steps and any description are KEGG's general ones. This genome's genes are matched to them by orthology.
Class: Metabolism > Biosynthesis of other secondary metabolites

Reactions
- Cephalosporin C => Deacetylcephalosporin C. Cephalosporin C + H2O <=> Deacetylcephalosporin C + Acetate (R03062, EC 3.1.1.41). Catalysed by cephalosporin-C deacetylase: P8A21_01275, P8A21_02150, P8A21_06705, P8A21_26055, P8A21_31840.
- Cephalosporin C => (7R)-7-(5-Carboxy-5-oxopentanoyl)aminocephalosporinate. Cephalosporin C + H2O + Oxygen <=> (7R)-7-(5-Carboxy-5-oxopentanoyl)aminocephalosporinate + Ammonia + Hydrogen peroxide (R07400, EC 1.4.3.3). Catalysed by D-amino-acid oxidase: P8A21_35235.
- Penicillin => 6-Aminopenicillanate. Penicillin + H2O <=> Carboxylate + 6-Aminopenicillanate (R02170, EC 3.5.1.11). Catalysed by penicillin G amidase: P8A21_15965.
- Penicillin => Penicilloic acid. Penicillin + H2O <=> Penicilloic acid (R06363, EC 3.5.2.6). Catalysed by beta-lactamase class A: P8A21_00900, bla (P8A21_12125).
